Phenylalanine metabolism in Xanthomonas albilineans (strain GPE PC73 / CFBP 7063)
Subsystem of Path2Models BMID000000140914, a genome-scale metabolic model of Xanthomonas albilineans (strain GPE PC73 / CFBP 7063). It holds 21 reactions and 28 genes.
The model assigns no subsystems; reactions are grouped by the KEGG pathway of their KEGG reaction, so a group may be only a fragment of its pathway. Arrows are two-way because the pipeline did not curate directions.

1. L-Phenylalanine:2-oxoglutarate aminotransferase, EC 2.6.1.1, 2.6.1.24, 2.6.1.42, 2.6.1.5, 2.6.1.57, 2.6.1.58, 2.6.1.60, 2.6.1.7, 2.6.1.9
   2-oxoglutarate + L-phenylalanine ⇌ keto-phenylpyruvate + L-glutamate  (intracellular)
   Genes: XALc_0018 or XALc_1255 or XALc_1730 or MetaCyc_GJN1_870_MONOMER or MetaCyc_GJN1_2570_MONOMER or MetaCyc_GJN1_18_MONOMER

2. Phenylpyruvate:oxygen oxidoreductase (hydroxylating,decarboxylating), EC 1.13.11.27
   CO(2) + (2-hydroxyphenyl)acetate ⇌ keto-phenylpyruvate + dioxygen  (intracellular)
   Genes: XALc_2738 or MetaCyc_GJN1_2730_MONOMER

3. trans-cinnamate,NADH:oxygen oxidoreductase (2,3-hydroxylating), EC 1.14.12.19
   H(+) + NADH(2-) + dioxygen + (2E)-3-phenylprop-2-enoate ⇌ (2E)-3-(cis-5,6-dihydroxycyclohexa-1,3-dien-1-yl)prop-2-enoate + NAD(+)  (intracellular)
   Genes: XALc_1025

4. 3-phenylpropanoate,NADH:oxygen oxidoreductase (2,3-hydroxylating), EC 1.14.12.19
   H(+) + NADH(2-) + 3-phenylpropionate + dioxygen ⇌ 3-(cis-5,6-dihydroxycyclohexa-1,3-dienyl)propanoate + NAD(+)  (intracellular)
   Genes: XALc_1025

5. (S)-3-hydroxyacyl-CoA:NAD+ oxidoreductase, EC 1.1.1.157, 1.1.1.35
   H(+) + NADH(2-) + 3-oxoadipyl-CoA(5-) ⇌ 3-hydroxyadipyl-CoA + NAD(+)  (intracellular)
   Genes: XALc_2548 or MetaCyc_GJN1_1330_MONOMER or MetaCyc_GJN1_1591_MONOMER or MetaCyc_GJN1_2539_MONOMER

6. (3S)-3-hydroxyacyl-CoA hydro-lyase, EC 4.2.1.17
   H2O + 2,3-didehydroadipoyl-CoA ⇌ 3-hydroxyadipyl-CoA  (intracellular)
   Genes: XALc_2548

7. L-phenylalanine:NAD+ oxidoreductase (deaminating), EC 1.4.1.20, 1.4.1.9
   H2O + NAD(+) + L-phenylalanine ⇌ H(+) + NADH(2-) + NH4(+) + keto-phenylpyruvate  (intracellular)
   Genes: XALc_0018 or XALc_1255 or XALc_1730

8. acetaldehyde:NAD+ oxidoreductase (CoA-acetylating), EC 1.2.1.10
   H(+) + NADH(2-) + acetyl-CoA(4-) ⇌ CoA + acetaldehyde + NAD(+)  (intracellular)
   Genes: MetaCyc_GJN1_95_MONOMER or MetaCyc_GJN1_1220_MONOMER or MetaCyc_GJN1_1954_MONOMER or MetaCyc_GJN1_2098_MONOMER or MetaCyc_GJN1_3032_MONOMER

9. Phenylethylalcohol:NAD+ oxidoreductase, EC 1.1.1.1, 1.1.1.90
   H(+) + NADH(2-) + phenylacetaldehyde ⇌ 2-phenylethanol + NAD(+)  (intracellular)
   Genes: MetaCyc_GJN1_861_MONOMER or MetaCyc_GJN1_1048_MONOMER

10. D-phenylalanine:acceptor oxidoreductase (deaminating), EC 1.4.99.1
   H2O + D-phenylalanine zwitterion + an oxidized electron acceptor ⇌ NH4(+) + keto-phenylpyruvate + AH2  (intracellular)
   Genes: XALc_2935

11. L-Phenylalanine:oxygen oxidoreductase (deaminating), EC 1.4.3.2
   H2O + dioxygen + L-phenylalanine ⇌ NH4(+) + keto-phenylpyruvate + hydrogen peroxide  (intracellular)
   Genes: XALc_0018 or XALc_1255 or XALc_1730

12. L-phenylalanine:pyruvate aminotransferase, EC 2.6.1.58
   pyruvate + L-phenylalanine ⇌ keto-phenylpyruvate + L-alanine zwitterion  (intracellular)
   Genes: XALc_0018 or XALc_1255 or XALc_1730

13. L-Phenylalanine,tetrahydrobiopterin:oxygen oxidoreductase (4-hydroxylating), EC 1.14.16.1
   5,6,7,8-tetrahydrobiopterin + dioxygen + L-phenylalanine ⇌ H2O + D-erythro-7,8-dihydrobiopterin + L-tyrosine zwitterion  (intracellular)
   Genes: XALc_0054

14. L-Phenylalanine:oxygen 2-oxidoreductase (decarboxylating), EC 1.11.1.21, 1.11.1.7
   dioxygen + L-phenylalanine ⇌ CO(2) + 2-phenylacetamide  (intracellular)
   Genes: XALc_0959

15. phenylacetyl-CoA:oxygen oxidoreductase (1,2-epoxidizing), EC 1.14.13.149
   H2O + 2-(1,2-epoxy-1,2-dihydrophenyl)acetyl-CoA + NADP(+) ⇌ H(+) + dioxygen + phenylacetyl-CoA(4-) + NADPH  (intracellular)
   Genes: MetaCyc_GJN1_2592_MONOMER

16. Phenylacetate:CoA ligase, EC 6.2.1.-, 6.2.1.30
   diphosphate(3-) + AMP + phenylacetyl-CoA(4-) ⇌ CoA + ATP + phenylacetate  (intracellular)

17. N-Benzoylglycine amidohydrolase, EC 3.5.1.32
   benzoate + glycine ⇌ N-benzoylglycine + H2O  (intracellular)
   Genes: XALc_3143

18. Succinyl-CoA:acetyl-CoA C-acyltransferase, EC 2.3.1.-, 2.3.1.16, 2.3.1.174
   CoA + 3-oxoadipyl-CoA(5-) ⇌ acetyl-CoA(4-) + succinyl-CoA(5-)  (intracellular)
   Genes: XALc_3031 or XALc_1595

19. 2-oxepin-2(3H)-ylideneacetyl-CoA hydrolyase, EC 3.7.1.16
   H2O + oxepin-CoA ⇌ 3-oxo-5,6-dehydrosuberyl-CoA semialdehyde  (intracellular)

20. 3-oxo-5,6-dehydrosuberyl-CoA semialdehyde:NADP+ oxidoreductase, EC 1.17.1.7
   H2O + 3-oxo-5,6-dehydrosuberyl-CoA semialdehyde + NADP(+) ⇌ 2 H(+) + 3-oxo-5,6-dehydrosuberyl-CoA + NADPH  (intracellular)

21. 2-(1,2-epoxy-1,2-dihydrophenyl)acetyl-CoA isomerase, EC 5.3.3.18
   oxepin-CoA ⇌ 2-(1,2-epoxy-1,2-dihydrophenyl)acetyl-CoA  (intracellular)
   Genes: MetaCyc_GJN1_1062_MONOMER